Nhlrc1
Organism: Mus musculus (translated from human by orthology)
Evidence: text mining, prediction, high-throughput screens or automatic expansion of pathway diagrams; not curated as such by hand
Identifier: Q8BR37
Protein name: E3 ubiquitin-protein ligase NHLRC1

Text-mined or predicted regulation:
- Transcription factors without a cited paper, each regulates transcription of Nhlrc1: Cebpa, Egr1, Fos, Foxa1, Foxp1, Gata3, Hnf4a, Mitf, Runx1, Sox2, Stat1, Tfap2c [PAZAR, DoRothEA confidence D]; Ctcf [ENCODE-proximal, PAZAR, DoRothEA confidence D]; Pax5, Rad21 [ENCODE-proximal]; Sox10 [ReMap, DoRothEA confidence D]; Tp53 [ARACNe-GTEx, PAZAR, DoRothEA confidence D]